Biosynthesis of various plant secondary metabolites - Halomonas piscis
KEGG pathway hpis00999
Organism: Halomonas piscis (Prokaryotes > Bacteria > other Gammaproteobacteria > Halomonas)
Genes are placed on KEGG's reference pathway by orthology. The organism may not use every step.
Class: Metabolism > Biosynthesis of other secondary metabolites

Reactions:
L-Methionine => S-Adenosyl-L-methionine. Orthophosphate + Diphosphate + S-Adenosyl-L-methionine <=> ATP + L-Methionine + H2O (R00177, EC 2.5.1.6). Catalysed by S-adenosylmethionine synthetase: metK (P1P91_14610).
3-Dehydroshikimate => 3,5-Dehydroshikimate. 3-Dehydroshikimate + NADP+ <=> 3,5-Dehydroshikimate + NADPH + H+ (R12885, EC 1.1.1.25). Catalysed by shikimate dehydrogenase: aroE (P1P91_03935).
